Organism: Cucumis sativus
Source: MapMan bin assignment (MapMan store resource 536)

Subgroup 1 (5):
csav3_2g011610, csav3_5g025900, csav3_5g025920, csav3_5g025930, csav3_6g021670

EEF1B eEF1A-GDP-recycling complex (4):
csav3_6g002420, csav3_3g006530, csav3_1g009580, csav3_3g006520

MapMan bin: Protein biosynthesis > translation elongation > eEF1 aminoacyl-tRNA binding factor activity
Identifier: 17.4.1
Parent bin: Protein biosynthesis > translation elongation
Child terms with annotated genes: Protein biosynthesis > translation elongation > eEF1 aminoacyl-tRNA binding factor activity > aminoacyl-tRNA binding factor (eEF1A) (5); Protein biosynthesis > translation elongation > eEF1 aminoacyl-tRNA binding factor activity > eEF1B eEF1A-GDP-recycling complex (4)
